Type III secretion system in Varibaculum prostatecancerukia EMRHCC 39

Genome GCF_943169825.2 (Actinomycetota); 1 of 37 orthologous groups present.

- YopM, Type III secretion system effector YopM, contains leucine-rich repeats (COG4886): KO216_RS07305 (WP_215523575.1, 2970 aa)
Not found in this genome: FlgN (COG3418), MltE (COG0741), LcrH (COG6021), LcrQ (COG6030), SctA (COG6009), SctB (COG6010), SctD (COG6011), SctE (COG5613), SctF (COG6012), SctG (COG3126), SctI (COG6013), SctJ (COG4669), SctK (COG6014), SctL (COG1317), SctN (COG1157), SctO (COG6015), SctP (COG6016), SctQ (COG1886), SctR (COG4790), SctS (COG4794), SctT (COG4791), SctU (COG4792), SctV (COG4789), SctW (COG6017), SycN (COG6023), TyeA (COG6024), YlqH (COG2257), YopE (COG6025), YopH (COG5599), YopP (COG6026), YopR (COG6028), YopT (COG6029), YscB (COG6020), YscE (COG6019), YscG (COG6018), YscX (COG6022)
